One subsystem of Gut microbiome atlas model msp_1890, a genome-scale metabolic model of unclassified Anaeroplasmataceae (metagenomic species pangenome msp_1890): 7 reactions.
The model file names no subsystems; reactions are grouped by the subsystem or pathway that their identifiers have in BiGG, VMH, KEGG or MetaCyc, so a group may be only a fragment of its pathway.

reaction | equation | compartment | EC | gene rule | PMID
ATP:4-methyl-5-(2-hydroxyethyl)-thiazole 2-phosphotransferase | ATP + 4-Methyl-5--2-hydroxyethyl-thiazole => ADP + 4-Methyl-5--2-phosphoethyl-thiazole | cytosol | 2.7.1.50 | - | -
2-Methyl-4-amino-5-hydroxymethylpyrimidine-diphosphate:4-methyl-5- | H+ + 4-Methyl-5--2-phosphoethyl-thiazole + 4-Amino-2-methyl-5-diphosphomethylpyrimidine <=> PPi + Thiamine phosphate | cytosol | 2.5.1.3 | - | -
thiamin phosphatase, extracellular | H2O + Thiamine phosphate => Phosphate + H+ + Thiamin | cytosol | 3.1.3.-, 3.1.3.2 | - | -
ATP:thiamin pyrophosphotransferase | ATP + Thiamin => AMP + TPP | cytosol | 2.7.6.2 | - | -
ATP:4-amino-2-methyl-5-phosphomethylpyrimidine phosphotransferase | ATP + 4-Amino-5-phosphomethyl-2-methylpyrimidine <=> ADP + 4-Amino-2-methyl-5-diphosphomethylpyrimidine | cytosol | 2.7.4.7 | - | -
1-Deoxy-D-xylulose-5-phosphate pyruvate-lyase (carboxylating) | Pyruvate + H+ + Glyceraldehyde3-phosphate => CO2 + 1-deoxy-D-xylulose5-phosphate | cytosol | 2.2.1.7 | - | -
L-cysteine:[ThiI] sulfurtransferase | L-Cysteine + C15811 <=> L-Alanine + C15812 | cytosol | 2.8.1.7 | - | -

Subsystem: Thiamine metabolism